MapMan bin: Cell cycle organisation > cell cycle control > cyclin-dependent regulation > cyclin activities > cyclin (CYCB)
Species: Cucumis sativus L.
Database: MapMan bin assignment (PLAZA 5.0)
Identifier: 13.1.1.1.2
Parent bin: Cell cycle organisation > cell cycle control > cyclin-dependent regulation > cyclin activities

Genes assigned to this bin (5):
- CsaV3_7G023020
- CsaV3_6G038710
- CsaV3_4G029350
- CsaV3_4G037240
- CsaV3_6G047810
